One subsystem of Gut microbiome atlas model msp_0470, a genome-scale metabolic model of unclassified Prevotellaceae (metagenomic species pangenome msp_0470): 11 reactions.
The model file names no subsystems; reactions are grouped by the subsystem or pathway that their identifiers have in BiGG, VMH, KEGG or MetaCyc, so a group may be only a fragment of its pathway.

1. GTP 7,8-8,9-dihydrolase (pyrophosphate-forming), EC 3.5.4.25
   3 H2O + GTP → PPi + Formate + H+ + 2,5-Diamino-6-(5'-phosphoribosylamino)-4-pyrimidineone  (cytosol)

2. 2,5-Diamino-6-hydroxy-4-(5-phosphoribosylamino)-pyrimidine, EC 3.5.4.26
   H2O + H+ + 2,5-Diamino-6-(5'-phosphoribosylamino)-4-pyrimidineone → NH3 + 5-Amino-6--5-phosphoribosylaminouracil  (cytosol)

3. 5-amino-6-(5-phosphoribitylamino)uracil:NADP+ 1'-oxidoreductase, EC 1.1.1.193
   NADPH + H+ + 5-Amino-6--5-phosphoribosylaminouracil → NADP + 5-Amino-6--5-phosphoribitylaminouracil  (cytosol)

4. pyrimidine phosphatase, EC 3.1.3.-
   H2O + 5-Amino-6--5-phosphoribitylaminouracil → Phosphate + H+ + 4--1-D-Ribitylamino-5-aminouracil  (cytosol)

5. 6,7-Dimethyl-8-(1-D-ribityl)lumazine:6,7-dimethyl-8-(1-D-ribityl), EC 2.5.1.9
   4--1-D-Ribitylamino-5-aminouracil + 3-4-dihydroxy-2-butanone4-phosphate ⇌ 2 H2O + Phosphate + H+ + 6-7-Dimethyl-8--1-D-ribityllumazine  (cytosol)

6. 6,7-Dimethyl-8-(1-D-ribityl)lumazine:6,7-dimethyl-8-(1-D-ribityl), EC 2.5.1.9
   2 6-7-Dimethyl-8--1-D-ribityllumazine → Riboflavin + 4--1-D-Ribitylamino-5-aminouracil  (cytosol)

7. ATP:riboflavin 5'-phosphotransferase, EC 2.7.1.26
   ATP + Riboflavin → ADP + FMN  (cytosol)

8. FAD nucleotidohydrolase, EC 3.6.1.9, 3.6.1.18
   AMP + FMN → H2O + FAD  (cytosol)

9. ATP:FMN adenylyltransferase, EC 2.7.7.2
   ATP + FMN → PPi + FAD  (cytosol)

10. Riboflavin-5-phosphate phosphohydrolase (acid optimum), EC 3.1.3.2
   H2O + FMN → Phosphate + H+ + Riboflavin  (cytosol)

11. 3,4-Dihydroxy-2-butanone 4-phosphate synthase, EC 4.1.99.12
   D-Ribulose5-phosphate → Formate + H+ + 3-4-dihydroxy-2-butanone4-phosphate  (cytosol)

Subsystem: Riboflavin metabolism